Organism: Luteococcus japonicus LSP_Lj1. Proteins placed by automatic annotation (unreviewed entries).

Sub-pathway: IMP from hypoxanthine
Step 1 of 1: hypoxanthine phosphoribosyltransferase (EC 2.4.2.8). Genes: FM114_01075 (A0A1R4IE71)
  GMP + diphosphate = guanine + 5-phospho-alpha-D-ribose 1-diphosphate [RHEA:25424]
  IMP + diphosphate = hypoxanthine + 5-phospho-alpha-D-ribose 1-diphosphate [RHEA:17973]

Pathway: IMP biosynthesis via salvage pathway (purine metabolism) in Luteococcus japonicus LSP_Lj1.
